Threonine biosynthesis in Georgenia faecalis ZLJ0423

Genome GCF_003710105.1 (Actinomycetota); 3 of 3 orthologous groups present.

- ThrB, Homoserine kinase (COG0083; EC 2.7.1.39): EBO36_RS03575 (WP_122823400.1, 300 aa)
- SrkA, Homoserine kinase (COG2334; EC 2.7.1.39): EBO36_RS03770 (WP_122823433.1, 340 aa), EBO36_RS15315 (WP_164471400.1, 348 aa)
- ThrC, Threonine synthase (COG0498; EC 4.2.3.1): EBO36_RS03570 (WP_122823399.1, 357 aa)
